Organism: Pseudodesulfovibrio profundus. Proteins placed by automatic annotation (unreviewed entries).

Sub-pathway: N(2)-acetyl-L-ornithine from L-glutamate
Step 1 of 4: amino-acid N-acetyltransferase (EC 2.3.1.1); glutamate N-acetyltransferase (EC 2.3.1.35). Genes: argJ (DPRO_2495, A0A2C8FAD9)
  L-glutamate + acetyl-CoA = N-acetyl-L-glutamate + CoA + H(+) [RHEA:24292]
  N(2)-acetyl-L-ornithine + L-glutamate = N-acetyl-L-glutamate + L-ornithine [RHEA:15349]
Step 2 of 4: acetylglutamate kinase (EC 2.7.2.8). Genes: argB (DPRO_3104, A0A2C8FBV5)
  N-acetyl-L-glutamate + ATP = N-acetyl-L-glutamyl 5-phosphate + ADP [RHEA:14629]
Step 3 of 4: N-acetyl-gamma-glutamyl-phosphate reductase (EC 1.2.1.38). Genes: argC (DPRO_3335, A0A2C8FCS9)
  N-acetyl-L-glutamate 5-semialdehyde + phosphate + NADP(+) = N-acetyl-L-glutamyl 5-phosphate + NADPH + H(+) [RHEA:21588]
Step 4 of 4: acetylornithine transaminase (EC 2.6.1.11). Genes: argD (DPRO_0381, A0A2C8F5G4)
  N(2)-acetyl-L-ornithine + 2-oxoglutarate = N-acetyl-L-glutamate 5-semialdehyde + L-glutamate [RHEA:18049]

Sub-pathway: carbamoyl phosphate from bicarbonate
Step 1 of 1: carbamoyl-phosphate synthase (glutamine-hydrolyzing) (EC 6.3.5.5). Genes: carA (DPRO_3940, A0A2C8FFD4)
  hydrogencarbonate + L-glutamine + 2 ATP + H2O = carbamoyl phosphate + L-glutamate + 2 ADP + phosphate + 2 H(+) [RHEA:18633]
  L-glutamine + H2O = L-glutamate + NH4(+) [RHEA:15889]
Step 1 of 1: carbamoyl-phosphate synthase (glutamine-hydrolyzing) (EC 6.3.5.5); carbamoyl-phosphate synthase (ammonia) (EC 6.3.4.16). Genes: carB (DPRO_1249, A0A2C8F7Z3)
  hydrogencarbonate + L-glutamine + 2 ATP + H2O = carbamoyl phosphate + L-glutamate + 2 ADP + phosphate + 2 H(+) [RHEA:18633]
  hydrogencarbonate + NH4(+) + 2 ATP = carbamoyl phosphate + 2 ADP + phosphate + 2 H(+) [RHEA:18029]

Sub-pathway: L-arginine from L-ornithine and carbamoyl phosphate
Step 2 of 3: argininosuccinate synthase (EC 6.3.4.5). Genes: argG (DPRO_1192, A0A2C8F652)
  L-citrulline + L-aspartate + ATP = 2-(N(omega)-L-arginino)succinate + AMP + diphosphate + H(+) [RHEA:10932]
Step 3 of 3: argininosuccinate lyase (EC 4.3.2.1). Genes: argH (DPRO_1191, A0A2C8F6Q6)
  2-(N(omega)-L-arginino)succinate = fumarate + L-arginine [RHEA:24020]

Pathway: L-arginine biosynthesis (amino-acid biosynthesis) in Pseudodesulfovibrio profundus.
